Arginine and proline metabolism - Macrobrachium rosenbergii (giant freshwater prawn)
KEGG pathway mrj00330
Organism: Macrobrachium rosenbergii (giant freshwater prawn) (Eukaryotes > Animals > other Arthropods > Crustaceans)
Projected from a reference pathway through KEGG orthologs, so not all of it need apply to this organism.
Only part of this genome's gene assignments is listed here.
Class: Metabolism > Amino acid metabolism

[Proline metabolism (module M00972, complete in this genome)]
1. L-Ornithine <=> L-Glutamate 5-semialdehyde. L-Ornithine + 2-Oxoglutarate <=> L-Glutamate 5-semialdehyde + L-Glutamate (R00667, EC 2.6.1.13). Catalysed by ornithine--oxo-acid transaminase: Oat (136844402).
2. L-Glutamate 5-semialdehyde <=> (S)-1-Pyrroline-5-carboxylate. L-Glutamate 5-semialdehyde <=> (S)-1-Pyrroline-5-carboxylate + H2O (R03314). Non-enzymatic.
3. (S)-1-Pyrroline-5-carboxylate <=> L-Proline. L-Proline + NAD+ <=> (S)-1-Pyrroline-5-carboxylate + NADH + H+ (R01248, EC 1.5.1.2). Catalysed by pyrroline-5-carboxylate reductase: 136835865, P5cr (136849852). Alternatively: L-Proline + NADP+ <=> (S)-1-Pyrroline-5-carboxylate + NADPH + H+ (R01251, EC 1.5.1.2). Catalysed by pyrroline-5-carboxylate reductase: 136835865, P5cr.
4. L-Proline => (S)-1-Pyrroline-5-carboxylate. L-Proline + Quinone <=> (S)-1-Pyrroline-5-carboxylate + Hydroquinone (R01253, EC 1.5.5.2). Catalysed by proline dehydrogenase: 136853005.

[Proline biosynthesis, glutamate => proline (module M00015, complete in this genome)]
1. L-Glutamate => L-Glutamyl 5-phosphate. ATP + L-Glutamate <=> ADP + L-Glutamyl 5-phosphate (R00239, EC 2.7.2.11). Catalysed by delta-1-pyrroline-5-carboxylate synthetase: P5CS (136833781).
2. L-Glutamyl 5-phosphate => L-Glutamate 5-semialdehyde. L-Glutamate 5-semialdehyde + Orthophosphate + NADP+ <=> L-Glutamyl 5-phosphate + NADPH + H+ (R03313, EC 1.2.1.41). Catalysed by delta-1-pyrroline-5-carboxylate synthetase: P5CS.
3. L-Glutamate 5-semialdehyde <=> (S)-1-Pyrroline-5-carboxylate. L-Glutamate 5-semialdehyde <=> (S)-1-Pyrroline-5-carboxylate + H2O (R03314). Non-enzymatic.
4. (S)-1-Pyrroline-5-carboxylate <=> L-Proline. Reaction R01251 (136835865, P5cr), as in step 3 of module M00972.

[Polyamine biosynthesis, arginine => ornithine => putrescine (module M00134, complete in this genome)]
1. L-Arginine => L-Ornithine. L-Arginine + H2O <=> L-Ornithine + Urea (R00551, EC 3.5.3.1). Catalysed by arginase: 136831545.
2. L-Ornithine => Putrescine. L-Ornithine <=> Putrescine + CO2 (R00670, EC 4.1.1.17). Catalysed by ornithine decarboxylase: 136846729, 136851369.

[Polyamine biosynthesis, arginine => agmatine => putrescine => spermidine (module M00133, partly present)]
1. L-Arginine => Agmatine. Reaction R00566.
2. Agmatine => Putrescine. Reaction R01157.
3. New starting compound: S-Adenosyl-L-methionine => S-Adenosylmethioninamine. S-Adenosyl-L-methionine + H+ <=> S-Adenosylmethioninamine + CO2 (R00178, EC 4.1.1.50). Catalysed by S-adenosylmethionine decarboxylase: SamDC (136841533).
4. S-Adenosylmethioninamine + Putrescine => Spermidine. S-Adenosylmethioninamine + Putrescine <=> 5'-Methylthioadenosine + Spermidine (R01920, EC 2.5.1.16). Catalysed by spermidine synthase: SpdS (136831542).

[Further reactions]
* N4-Acetylaminobutanal => 4-Acetamidobutanoate. N4-Acetylaminobutanal + NAD+ + H2O <=> 4-Acetamidobutanoate + NADH + H+ (R05050, EC 1.2.1.3). Catalysed by aldehyde dehydrogenase (NAD+): 136825446, Aldh (136838686), 136851566; aldehyde dehydrogenase family 9 member A1: 136832278; aldehyde dehydrogenase family 7 member A1: Aldh7A1 (136830293).
* Creatine => Phosphocreatine. ATP + Creatine <=> ADP + Phosphocreatine (R01881, EC 2.7.3.2). Catalysed by creatine kinase: 136837076, 136837077.
* L-Glutamate 5-semialdehyde => L-Glutamate. L-Glutamate 5-semialdehyde + NADP+ + H2O <=> L-Glutamate + NADPH + H+ (R13148, EC 1.2.1.88). Catalysed by 1-pyrroline-5-carboxylate dehydrogenase: 136842318, P5CDh1 (136842605).
* L-Arginine => L-Arginine phosphate. ATP + L-Arginine <=> ADP + L-Arginine phosphate (R00554, EC 2.7.3.3). Catalysed by arginine kinase: 136836374, 136836594, 136836939.
* L-Arginine => N(omega)-Hydroxyarginine. L-Arginine + Oxygen + NADPH + H+ <=> N(omega)-Hydroxyarginine + NADP+ + H2O (R00558, EC 1.14.13.39). Catalysed by nitric-oxide synthase, brain: Nos (136839537), 136846015, 136846021, 136846024.
* N(omega)-Hydroxyarginine => Nitric oxide. NADPH + 2 N(omega)-Hydroxyarginine + 2 Oxygen + H+ <=> NADP+ + 2 Nitric oxide + 2 L-Citrulline + 2 H2O (R00111, EC 1.14.13.39). Catalysed by nitric-oxide synthase, brain: Nos, 136846015, 136846021, 136846024.
* 4-Guanidinobutanoate <=> 4-Aminobutanoate. 4-Guanidinobutanoate + H2O <=> 4-Aminobutanoate + Urea (R01990, EC 3.5.3.7). Catalysed by taurocyamine/4-guanidinobutanoate/3-guanidinopropanoate hydrolase: 136836082, 136836589.
* 4-Aminobutanoate => Homocarnosine. Homocarnosine + H2O <=> 4-Aminobutanoate + L-Histidine (R01992, EC 3.4.13.18). Catalysed by cytosolic nonspecific dipeptidase: Cndp2 (136841495).
* 4-Aminobutyraldehyde => 4-Aminobutanoate. 4-Aminobutyraldehyde + NADP+ + H2O <=> 4-Aminobutanoate + NADPH + H+ (R01986, EC 1.2.1.3). Catalysed by aldehyde dehydrogenase (NAD+): 136825446, Aldh, 136851566; aldehyde dehydrogenase family 9 member A1: 136832278; aldehyde dehydrogenase family 7 member A1: Aldh7A1.
* 4-Aminobutyraldehyde => 4-Aminobutanoate. 4-Aminobutyraldehyde + NAD+ + H2O <=> 4-Aminobutanoate + NADH + H+ (R02549, EC 1.2.1.3). Catalysed by aldehyde dehydrogenase (NAD+): 136825446, Aldh, 136851566; aldehyde dehydrogenase family 9 member A1: 136832278; aldehyde dehydrogenase family 7 member A1: Aldh7A1.
* Putrescine => N-Acetylputrescine. Acetyl-CoA + Putrescine <=> CoA + N-Acetylputrescine (R01154, EC 2.3.1.57). Catalysed by diamine N-acetyltransferase: 136826248, 136855413.
* S-Adenosylmethioninamine + Spermidine => Spermine. S-Adenosylmethioninamine + Spermidine <=> 5'-Methylthioadenosine + Spermine (R02869, EC 2.5.1.22). Catalysed by spermine synthase: Sms (136850183).
* Spermine => Spermidine. Spermine + Oxygen + H2O <=> Spermidine + 3-Aminopropanal + Hydrogen peroxide (R09076, EC 1.5.3.16). Catalysed by spermine oxidase: 136829482, 136832053, 136832054, 136841866, 136841998, 136842108.
* L-Glutamate 5-semialdehyde => L-Glutamate. L-Glutamate 5-semialdehyde + NAD+ + H2O <=> L-Glutamate + NADH + H+ (R00245, EC 1.2.1.88). Catalysed by 1-pyrroline-5-carboxylate dehydrogenase: 136842318, P5CDh1.
* (S)-1-Pyrroline-5-carboxylate => L-Glutamate. (S)-1-Pyrroline-5-carboxylate + NAD+ + 2 H2O <=> L-Glutamate + NADH + H+ (R00707, EC 1.2.1.88). Catalysed by 1-pyrroline-5-carboxylate dehydrogenase: 136842318, P5CDh1.
* L-Proline => Hydroxyproline. L-Proline + 2-Oxoglutarate + Oxygen <=> Hydroxyproline + Succinate + CO2 (R01252, EC 1.14.11.2). Catalysed by prolyl 4-hydroxylase: 136825668, PH4alphaEFB (136828367), 136835257, 136835659, 136839794, 136842588, 136845478, 136845479, 136845704, 136847133.
* Hydroxyproline => L-1-Pyrroline-3-hydroxy-5-carboxylate. Hydroxyproline + Quinone <=> L-1-Pyrroline-3-hydroxy-5-carboxylate + Hydroquinone (R03295, EC 1.5.5.3). Catalysed by hydroxyproline dehydrogenase: 136847129.
* L-1-Pyrroline-3-hydroxy-5-carboxylate => Hydroxyproline. Hydroxyproline + NAD+ <=> L-1-Pyrroline-3-hydroxy-5-carboxylate + NADH + H+ (R03291, EC 1.5.1.2). Catalysed by pyrroline-5-carboxylate reductase: 136835865, P5cr.
* L-1-Pyrroline-3-hydroxy-5-carboxylate => Hydroxyproline. Hydroxyproline + NADP+ <=> L-1-Pyrroline-3-hydroxy-5-carboxylate + NADPH + H+ (R03293, EC 1.5.1.2). Catalysed by pyrroline-5-carboxylate reductase: 136835865, P5cr.
* L-4-Hydroxyglutamate semialdehyde => L-erythro-4-Hydroxyglutamate. L-erythro-4-Hydroxyglutamate + NADH + H+ <=> L-4-Hydroxyglutamate semialdehyde + NAD+ + H2O (R05051, EC 1.2.1.88). Catalysed by 1-pyrroline-5-carboxylate dehydrogenase: 136842318, P5CDh1.
* L-erythro-4-Hydroxyglutamate => (4R)-4-Hydroxy-2-oxoglutarate. L-erythro-4-Hydroxyglutamate + 2-Oxoglutarate <=> (4R)-4-Hydroxy-2-oxoglutarate + L-Glutamate (R05052, EC 2.6.1.1). Catalysed by aspartate aminotransferase, cytoplasmic: Got1 (136828065); aspartate aminotransferase, mitochondrial: Got2 (136825288).
* (4R)-4-Hydroxy-2-oxoglutarate => Glyoxylate + Pyruvate. (4R)-4-Hydroxy-2-oxoglutarate <=> Pyruvate + Glyoxylate (R00471, EC 4.1.3.16). Catalysed by 4-hydroxy-2-oxoglutarate aldolase: 136847432.
* L-1-Pyrroline-3-hydroxy-5-carboxylate => L-erythro-4-Hydroxyglutamate. L-1-Pyrroline-3-hydroxy-5-carboxylate + NAD+ + 2 H2O <=> L-erythro-4-Hydroxyglutamate + NADH + H+ (R04444, EC 1.2.1.88). Catalysed by 1-pyrroline-5-carboxylate dehydrogenase: 136842318, P5CDh1.
* L-1-Pyrroline-3-hydroxy-5-carboxylate => L-erythro-4-Hydroxyglutamate. L-1-Pyrroline-3-hydroxy-5-carboxylate + NADP+ + 2 H2O <=> L-erythro-4-Hydroxyglutamate + NADPH + H+ (R04445, EC 1.2.1.88). Catalysed by 1-pyrroline-5-carboxylate dehydrogenase: 136842318, P5CDh1.
* D-Proline => 1-Pyrroline-2-carboxylate. D-Proline + Oxygen <=> 1-Pyrroline-2-carboxylate + Hydrogen peroxide (R02894, EC 1.4.3.3). Catalysed by D-amino-acid oxidase: Daao2 (136828337).
* Peptide => L-Proline. Peptide + H2O <=> L-Proline + Peptide (R00135, EC 3.4.11.5). Catalysed by cytosol aminopeptidase: 136851507.

[Modules complete in this genome]
* Polyamine biosynthesis, arginine => ornithine => putrescine (M00134)
* Proline biosynthesis, glutamate => proline (M00015)
* Proline degradation, proline => glutamate (M00970)
* Proline metabolism (M00972)
